EMBL GEMs Thermotoga neapolitana DSM 4359: Methylglyoxal Metabolism
Organism: Thermotoga neapolitana DSM 4359
4 reactions and 6 genes.
The model file names no subsystems; reactions are grouped by the subsystem or pathway that their identifiers have in BiGG, VMH, KEGG or MetaCyc, so a group may be only a fragment of its pathway.

1. Hydroxyacylglutathione hydrolase (GLYOX), EC 3.1.2.6
   H2O + (R)-S-Lactoylglutathione -> Reduced glutathione + H+ + D-Lactate  (cytosol)
   Genes: WP_015919050.1

2. Lacaldehyde reductase (R-propane-1,2-diol forming) (LCARR), EC 1.1.1.77
   H+ + D-Lactaldehyde + NADH <-> (R)-Propane-1,2-diol + NAD+  (cytosol)

3. Methylglyoxal synthase (MGSA), EC 4.2.3.3
   Dihydroxyacetone phosphate -> Methylglyoxal + Phosphate  (cytosol)
   Genes: WP_015919861.1 (can also be spontaneous)

4. Aldose reductase (methylglyoxal) (ALR2), EC 1.1.1.-
   H+ + Methylglyoxal + NADPH -> Acetol + NADP+  (cytosol)
   Genes: WP_004080532.1 or WP_011943142.1 or WP_038066565.1 or WP_038067324.1

Genes: WP_004080532.1, WP_011943142.1, WP_038066565.1, WP_038067324.1, WP_015919050.1, WP_015919861.1